# Protein homeostasis > protein quality control > ER Quality Control (ERQC) machinery > BiP chaperone system > nucleotide exchange factor (Grp170)

Organism: Selaginella moellendorffii
Source: MapMan bin assignment (PLAZA 5.0)

Genes assigned to this bin (1):
- SMO141G0294

Identifier: 19.1.1.2.5
Parent bin: Protein homeostasis > protein quality control > ER Quality Control (ERQC) machinery > BiP chaperone system
